Vitamin B2 metabolism in Lactobacillus fermentum F 6
Subsystem of AGORA2 Lactobacillus fermentum F 6, a genome-scale metabolic model of Lactobacillus fermentum F 6, version 2.01. It holds 14 reactions and 20 genes.
Reactions are grouped by the subsystem they have in other AGORA2 strains.

1. 3,4-Dihydroxy-2-butanone-4-phosphate synthase, EC 4.1.99.12
   D-ribulose 5-phosphate(2-) → 3,4-dihydroxy-2-butanone 4-phosphate + Formate + proton  (cytoplasm)
   Genes: 767453.3."1979_6.peg or 767453.3.1980_6.peg or 767453.3.809_6".peg

2. riboflavin synthase, EC 2.5.1.9
   4-(1-D-Ribitylamino)-5-aminouracil + 3,4-dihydroxy-2-butanone 4-phosphate → 6,7-Dimethyl-8-(1-D-ribityl)lumazine + 2 Water + hydrogenphosphate  (cytoplasm)
   Genes: 767453.3.808_8.peg

3. riboflavin synthase, EC 2.5.1.9
   2 6,7-Dimethyl-8-(1-D-ribityl)lumazine → 4-(1-D-Ribitylamino)-5-aminouracil + Riboflavin  (cytoplasm)
   Genes: 767453.3.810_10.peg

4. Riboflavin Kinase, EC 2.7.1.26
   ATP + Riboflavin → ADP + FMN + proton  (cytoplasm)
   Genes: 767453.3.754_17_19.peg

5. Acid Phosphatase (FMN), EC 3.1.3.2
   FMN + Water → hydrogenphosphate + Riboflavin  (cytoplasm)
   Genes: FA028_RS08530 [WP_003682847.1]

6. FMN Adenylyltransferase, EC 2.7.7.2
   ATP + FMN + proton → Flavin adenine dinucleotide oxidized + Diphosphate  (cytoplasm)
   Genes: 767453.3.754_17_19.peg

7. FMN reductase, EC 1.5.1.29
   FMN + proton + Nicotinamide adenine dinucleotide - reduced → Reduced FMN + Nicotinamide adenine dinucleotide  (cytoplasm)
   Genes: WP_004562906.1

8. diaminohydroxyphosphoribosylaminopryrimidine deaminase (25drapp), EC 3.5.4.26
   2,5-Diamino-6-(ribosylamino)-4-(3H)-pyrimidinone 5-phosphate + Water + proton → 5-Amino-6-(5-phosphoribosylamino)uracil + Ammonium  (cytoplasm)
   Genes: 767453.3.811_2_5.peg

9. 5-amino-6-(5-phosphoribosylamino)uracil reductase, EC 1.1.1.193
   5-Amino-6-(5-phosphoribosylamino)uracil + proton + Nicotinamide adenine dinucleotide phosphate - reduced → 5-Amino-6-(5-phosphoribitylamino)uracil + Nicotinamide adenine dinucleotide phosphate  (cytoplasm)
   Genes: 767453.3.811_2_5.peg

10. pyrimidine phosphatase, EC 3.1.3.-
   5-Amino-6-(5-phosphoribitylamino)uracil + Water → 4-(1-D-Ribitylamino)-5-aminouracil + hydrogenphosphate  (cytoplasm)

11. Ferroxidase, EC 1.16.3.1
   4 Fe2+ + 4 proton + O2 → 4 Fe3+ + 2 Water  (cytoplasm)
   Genes: LBFF_RS07920 or LBFF_RS09445

12. GTP cyclohydrolase II, EC 3.5.4.25
   GTP + 3 Water → 2,5-Diamino-6-hydroxy-4-(5-phosphoribosylamino)-pyrimidine + Formate + 2 proton + Diphosphate  (cytoplasm)
   Genes: 767453.3.809_6.peg

13. diaminohydroxyphosphoribosylaminopyrimidine deaminase, EC 3.5.4.26
   2,5-Diamino-6-hydroxy-4-(5-phosphoribosylamino)-pyrimidine + Water + proton → 5-Amino-6-(5-phosphoribosylamino)uracil + Ammonium  (cytoplasm)
   Genes: (LBFF_RS04180 and LBFF_RS04180) or LBFF_RS05650 or WP_015639063.1

14. GTP diphosphokinase, EC 2.7.6.5
   ATP + GTP → AMP + Guanosine 3-diphosphate 5-triphosphate + proton  (cytoplasm)
   Genes: LBFF_RS04425 or FA028_RS07130 [WP_003681788.1] or WP_015638725.1 or LBFF_RS03085 or LBFF_RS09135

Genes: FA028_RS08530, 767453.3.811_2_5.peg, 767453.3."1979_6.peg, 767453.3.1980_6.peg, 767453.3.809_6".peg, LBFF_RS04180, LBFF_RS05650, WP_015639063.1, LBFF_RS07920, LBFF_RS09445, 767453.3.754_17_19.peg, WP_004562906.1, 767453.3.809_6.peg, LBFF_RS04425, FA028_RS07130, WP_015638725.1, LBFF_RS03085, LBFF_RS09135, 767453.3.808_8.peg, 767453.3.810_10.peg